UMP biosynthesis via de novo pathway in Mollisia scopiformis

Class: Pyrimidine metabolism. Proteins placed by automatic annotation (unreviewed entries).

Sub-pathway: (S)-dihydroorotate from bicarbonate
Step 2 of 3: aspartate carbamoyltransferase (EC 2.1.3.2); carbamoyl-phosphate synthase (glutamine-hydrolyzing) (EC 6.3.5.5); carbamoyl-phosphate synthase (ammonia) (EC 6.3.4.16); glutaminase (EC 3.5.1.2). Genes: LY89DRAFT_790580 (A0A132B1Z7)
  carbamoyl phosphate + L-aspartate = N-carbamoyl-L-aspartate + phosphate + H(+) [RHEA:20013]
  hydrogencarbonate + L-glutamine + 2 ATP + H2O = carbamoyl phosphate + L-glutamate + 2 ADP + phosphate + 2 H(+) [RHEA:18633]
  hydrogencarbonate + NH4(+) + 2 ATP = carbamoyl phosphate + 2 ADP + phosphate + 2 H(+) [RHEA:18029]
  L-glutamine + H2O = L-glutamate + NH4(+) [RHEA:15889]

Sub-pathway: orotate from (S)-dihydroorotate (quinone route)
Step 1 of 1: dihydroorotate dehydrogenase (quinone) (EC 1.3.5.2). Genes: LY89DRAFT_783352 (A0A194X5S6)
  (S)-dihydroorotate + a quinone = orotate + a quinol [RHEA:30187]

Sub-pathway: UMP from orotate
Step 1 of 2: orotate phosphoribosyltransferase (EC 2.4.2.10). Genes: LY89DRAFT_633189 (A0A132B2K4)
  orotidine 5'-phosphate + diphosphate = orotate + 5-phospho-alpha-D-ribose 1-diphosphate [RHEA:10380]
Step 2 of 2: orotidine-5'-phosphate decarboxylase (EC 4.1.1.23). Genes: LY89DRAFT_722641 (A0A194WV06), LY89DRAFT_214078 (A0A194WV54)
  orotidine 5'-phosphate + H(+) = UMP + CO2 [RHEA:11596]

Not placed at a step:
Other members. Genes: LY89DRAFT_647393 (A0A194X5Y8), LY89DRAFT_637870 (A0A194XNV6)
